Organism: Natronorubrum aibiense. Proteins placed by automatic annotation (unreviewed entries).

Sub-pathway: D-glyceraldehyde 3-phosphate and glycerone phosphate from D-glucose
Step 2 of 4: glucose-6-phosphate isomerase (EC 5.3.1.9). Genes: pgi (GCU68_09915, A0A5P9P3V1)
  alpha-D-glucose 6-phosphate = beta-D-fructose 6-phosphate [RHEA:11816]

Sub-pathway: D-glyceraldehyde 3-phosphate from glycerone phosphate
Step 1 of 1: triose-phosphate isomerase (EC 5.3.1.1). Genes: tpiA (GCU68_14660, A0A5P9P6D1)
  D-glyceraldehyde 3-phosphate = dihydroxyacetone phosphate [RHEA:18585]

Sub-pathway: pyruvate from D-glyceraldehyde 3-phosphate
Step 1 of 5: glyceraldehyde-3-phosphate dehydrogenase (phosphorylating) (EC 1.2.1.12); glyceraldehyde-3-phosphate dehydrogenase (NAD(P)(+)) (phosphorylating) (EC 1.2.1.59). Genes: gap (GCU68_04815, A0A5P9P1B6)
  D-glyceraldehyde 3-phosphate + phosphate + NAD(+) = (2R)-3-phospho-glyceroyl phosphate + NADH + H(+) [RHEA:10300]
  D-glyceraldehyde 3-phosphate + phosphate + NADP(+) = (2R)-3-phospho-glyceroyl phosphate + NADPH + H(+) [RHEA:10296]
Step 2 of 5: phosphoglycerate kinase (EC 2.7.2.3). Genes: pgk (GCU68_13770, A0A5P9P5W2)
  (2R)-3-phosphoglycerate + ATP = (2R)-3-phospho-glyceroyl phosphate + ADP [RHEA:14801]
Step 3 of 5: phosphoglycerate mutase (2,3-diphosphoglycerate-dependent) (EC 5.4.2.11); phosphoglycerate mutase (2,3-diphosphoglycerate-independent) (EC 5.4.2.12). Genes: gpmI (GCU68_09330, A0A5P9P3K1)
  (2R)-2-phosphoglycerate = (2R)-3-phosphoglycerate [RHEA:15901]
Step 4 of 5: phosphopyruvate hydratase (EC 4.2.1.11). Genes: eno (GCU68_00135, A0A5P9NZ87)
  (2R)-2-phosphoglycerate = phosphoenolpyruvate + H2O [RHEA:10164]
Step 5 of 5: pyruvate kinase (EC 2.7.1.40). Genes: pyk (GCU68_10185, A0A5P9P4W0)
  pyruvate + ATP = phosphoenolpyruvate + ADP + H(+) [RHEA:18157]

Pathway: glycolysis (carbohydrate degradation) in Natronorubrum aibiense.
